Polar auxin transport

Organism: Olea europaea
Source: Plant Reactome R-OEU-8858053; GO: auxin polar transport (GO:0009926)

Inferred computationally, by protein orthology, from the curated rice pathway; names of forms and residue numbers follow that pathway's proteins.

Parent pathway: Auxin transport; Root gravitropism

Steps (the source gives no order; links and order are inferred where one step's product is used by another):

(1) Auxin efflux transport (plasma membrane)
Reaction: IAA(-) [cytosol] => IAA(-) [periplasmic space]
Enzyme or catalyst: (PIN) Auxin efflux transporter [plasma membrane], auxin efflux transmembrane transporter activity
Where:
  IAA(-) = indole-3-acetate
  (PIN) Auxin efflux transporter = any of Homologues of OS11G0122800, Homologues of PIN1d, Homologues of PIN2, Homologues of PIN5b, Homologues of PIN5c, OE9A113148
  Homologues of OS11G0122800 = any of OE9A089248, OE9A015595, OE9A029376, OE9A086522, OE9A052127, OE9A062743
  Homologues of PIN1d = any of OE9A036288, OE9A056306, OE9A046725
  Homologues of PIN2 = any of OE9A029229, OE9A080671
  Homologues of PIN5b = any of OE9A089248, OE9A015595, OE9A029376, OE9A078756, OE9A086522, OE9A052127, OE9A062743
  Homologues of PIN5c = any of OE9A086522, OE9A029376, OE9A015595
Followed by: step 2

(2) Auxin influx transport (plasma membrane)
Reaction: IAA(-) [periplasmic space] => IAA(-) [cytosol]
Enzyme or catalyst: Homologues of YSL15 [plasma membrane], iron-nicotianamine transmembrane transporter activity
Where:
  Homologues of YSL15 = any of OE9A097669, OE9A047560, OE9A080640, OE9A051952, OE9A010220
Followed by: step 1

Participating genes (18): OE9A010220, OE9A015595, OE9A029229, OE9A029376, OE9A036288, OE9A046725, OE9A047560, OE9A051952, OE9A052127, OE9A056306, OE9A062743, OE9A078756, OE9A080640, OE9A080671, OE9A086522, OE9A089248, OE9A097669, OE9A113148